One subsystem of Gut microbiome atlas model msp_0549, a genome-scale metabolic model of unclassified Prevotella (metagenomic species pangenome msp_0549): 4 reactions.
The model file names no subsystems; reactions are grouped by the subsystem or pathway that their identifiers have in BiGG, VMH, KEGG or MetaCyc, so a group may be only a fragment of its pathway.

1. 2-Hydroxy-6-oxoocta-2,4,7-trienoate formylhydrolase, EC 3.7.1.9
   H2O + 2-Hydroxy-6-oxoocta-2,4,7-trienoate → H+ + Acrylate + Oxopent-4-enoate  (cytosol)

2. rxn03799, EC 2.8.3.12
   Acetyl-CoA + Acrylate ⇌ Acetate + Acrylyl-CoA  (cytosol)

3. AMID5, EC 3.5.1.4
   H2O + Acrylamide → NH3 + Acrylate  (cytosol)

4. phenylacetonitrile aminohydrolase, EC 3.5.5.1
   NH3 + PACT → 2 H2O + H+ + Benzyl cyanide  (cytosol)

Subsystem: Styrene degradation